Organism: Oryza sativa ssp. indica
Source: MapMan bin assignment (PLAZA 5.0)

Genes assigned to this bin (1):
- OsR498G0305944600.01

MapMan bin: Protein translocation > nucleus > nucleocytoplasmic transport > nuclear pore complex (NPC) > linker subcomplex > scaffold nucleoporin (NUP93)
Identifier: 23.5.1.1.3.1
Parent bin: Protein translocation > nucleus > nucleocytoplasmic transport > nuclear pore complex (NPC) > linker subcomplex
